# D-Amino acid metabolism - Clostridium tyrobutyricum
KEGG pathway ctyk00470
Organism: Clostridium tyrobutyricum (Prokaryotes > Bacteria > Clostridia > Clostridium)
The steps and any description are KEGG's general ones. This genome's genes are matched to them by orthology.
Class: Metabolism > Metabolism of other amino acids

Reactions
  D-Ornithine <=> 5-Amino-2-oxopentanoic acid. D-Ornithine + 2-Oxo acid <=> 5-Amino-2-oxopentanoic acid + D-Amino acid (R02459, EC 2.6.1.21). Catalysed by D-alanine transaminase: dat (CTK_C03180), CTK_C13690.
  D-Arginine <=> 5-Guanidino-2-oxopentanoate. D-Arginine + 2-Oxo acid <=> 5-Guanidino-2-oxopentanoate + D-Amino acid (R02924, EC 2.6.1.21). Catalysed by D-alanine transaminase: dat, CTK_C13690.
  L-Alanine <=> D-Alanine (R00401, EC 5.1.1.1). Catalysed by alanine racemase: alr (CTK_C27870), CTK_C13730.
  D-Alanine <=> Pyruvate. D-Alanine + 2-Oxoglutarate <=> Pyruvate + D-Glutamate (R01148, EC 2.6.1.21). Catalysed by D-alanine transaminase: dat, CTK_C13690.
  D-Alanine => D-Alanyl-D-alanine. ATP + 2 D-Alanine <=> ADP + Orthophosphate + D-Alanyl-D-alanine (R01150, EC 6.3.2.4). Catalysed by D-alanine-D-alanine ligase: ddl (CTK_C09270).
  D-Alanine <=> Pyruvate. D-Amino acid + Pyruvate <=> 2-Oxo acid + D-Alanine (R01344, EC 2.6.1.21). Catalysed by D-alanine transaminase: dat, CTK_C13690.
  D-Glutamate => UDP-N-acetylmuramoyl-L-alanyl-D-glutamate. ATP + UDP-N-acetylmuramoyl-L-alanine + D-Glutamate <=> ADP + Orthophosphate + UDP-N-acetylmuramoyl-L-alanyl-D-glutamate (R02783, EC 6.3.2.9). Catalysed by UDP-N-acetylmuramoylalanine--D-glutamate ligase: murD (CTK_C29240).
  N-Acetyl-D-glutamate <=> N-Acetyl-L-glutamate (R13097, EC 5.1.1.25). Catalysed by L-Ala-D/L-Glu epimerase / N-acetyl-D-glutamate racemase: CTK_C27130.
  L-Glutamate <=> D-Glutamate (R00260, EC 5.1.1.3). Catalysed by glutamate racemase: murI (CTK_C29730).
  D-Phenylalanine <=> Phenylpyruvate. D-Phenylalanine + 2-Oxoglutarate <=> Phenylpyruvate + D-Glutamate (R01582, EC 2.6.1.21). Catalysed by D-alanine transaminase: dat, CTK_C13690.
  L-Proline <=> D-Proline (R01255, EC 5.1.1.4). Catalysed by proline racemase: prdF (CTK_C02900).
  D-Proline => 5-Aminopentanoate. 5-Aminopentanoate <=> D-Proline (R02825, EC 1.21.4.1). Catalysed by D-proline reductase (dithiol) PrdA: prdA (CTK_C02870); D-proline reductase (dithiol) PrdB: prdB (CTK_C02890).
  LL-2,6-Diaminoheptanedioate <=> meso-2,6-Diaminoheptanedioate (R02735, EC 5.1.1.7). Catalysed by diaminopimelate epimerase: dapF (CTK_C19770).
  meso-2,6-Diaminoheptanedioate => L-Lysine. meso-2,6-Diaminoheptanedioate <=> L-Lysine + CO2 (R00451, EC 4.1.1.20). Catalysed by diaminopimelate decarboxylase: lysA (CTK_C26880).
  D-Lysine => 6-Amino-2-oxohexanoate. D-Lysine + 2-Oxo acid <=> 6-Amino-2-oxohexanoate + D-Amino acid (R02851, EC 2.6.1.21). Catalysed by D-alanine transaminase: dat, CTK_C13690.
